Reactions with no subsystem in unclassified Leptotrichia (metagenomic species pangenome msp_1786) (part 1 of 2)
Subsystem of Gut microbiome atlas model msp_1786, a genome-scale metabolic model of unclassified Leptotrichia (metagenomic species pangenome msp_1786). It holds 365 reactions.

- Phosphate + PPi => H2O + Triphosphate in the cytosol. Triphosphate phosphohydrolase (EC 3.6.1.25, 3.6.1.1), no gene assigned.
- AMP + H+ + Triphosphate <=> ADP + PPi in the cytosol. adenylate kinase (Inorganic triphosphate) (EC 2.7.4.3), no gene assigned.
- H2O + Adenosine 3-5-bisphosphate => Phosphate + AMP + H+ in the cytosol. Adenosine 3',5'-bisphosphate 3'(2')-phosphohydrolase (EC 3.1.3.7), no gene assigned.
- ATP + D-Fructose => ADP + D-fructose-6-phosphate in the cytosol. ATP:D-fructose 6-phosphotransferase (EC 2.7.1.1, 2.7.1.4), no gene assigned.
- CTP + D-fructose-6-phosphate => CDP + D-fructose-1,6-bisphosphate in the cytosol. CTP:D-fructose-6-phosphate 1-phosphotransferase (EC 2.7.1.11), no gene assigned.
- Phosphoenolpyruvate + CDP => Pyruvate + CTP in the cytosol. CTP:pyruvate O2-phosphotransferase (EC 2.7.1.40), no gene assigned.
- H2O + Cystathionine <=> NH3 + Pyruvate + Homocysteine in the cytosol. Cystathionine L-homocysteine-lyase (deaminating) (EC 4.4.1.8), no gene assigned.
- Pyruvate + H+ + Lipoamide => CO2 + S-Acetyldihydrolipoamide in the cytosol. pyruvate:[dihydrolipoyllysine-residue (EC 1.2.4.1), no gene assigned.
- Pyruvate + L-2,4-Diaminobutyrate <=> L-Alanine + L-Aspartate4-semialdehyde in the cytosol. L-2,4-Diaminobutanoate:pyruvate aminotransferase (EC 2.6.1.46), no gene assigned.
- H2O + N-Acetylmuramoyl-Ala <=> L-Alanine + N-Acetyl-D-muramoate in the cytosol. N-Acetylmuramoyl-Ala amidohydrolase (EC 3.5.1.28), no gene assigned.
- H2O + N-Acetylmuramoyl-Ala <=> L-Alanine + N-Acetylmuramate in the cytosol. N-Acetylmuramoyl-Ala amidohydrolase (EC 3.5.1.28), no gene assigned.
- 54.613 H2O + 59.98 ATP + 0.001787 NAD + 4.5e-05 NADH + 0.000335 NADPH + 0.000112 NADP + 0.000168 CoA + 0.01128 NH3 + 0.000223 FAD + 0.000223 Pyridoxal phosphate + 0.000223 S-Adenosyl-L-methionine + 0.000279 Acetyl-CoA + 0.2557 L-Glutamate + 0.000223 Heme + 0.003008 Mn2+ + 0.5953 Glycine + 0.003008 Zn2+ + 0.4991 L-Alanine + 0.2091 GTP + 0.3334 L-Lysine + 0.2342 L-Aspartate + 0.000223 GSH + 0.00376 Sulfate + 0.2874 L-Arginine + 0.1298 CTP + 0.2557 L-Glutamine + 0.2097 L-Serine + 0.000223 TPP + 0.003008 Cu2+ + 0.1493 L-Methionine + 0.1401 UTP + 0.004512 Ca2+ + 0.05523 L-Tryptophan + 0.18 L-Phenylalanine + 0.134 L-Tyrosine + 3.1e-05 Malonyl-CoA + 9.8e-05 Succinyl-CoA + 0.08899 L-Cysteine + 0.000223 Tetrahydrofolate + 0.004512 Cl- + 0.4378 L-Leucine + 0.02481 dATP + 0.03327 Putrescine + 0.0921 L-Histidine + 0.000223 5-10-Methylenetetrahydrofolate + 0.2148 L-Proline + 0.2342 L-Asparagine + 0.003008 Co2+ + 0.4119 L-Valine + 0.2465 L-Threonine + 0.000223 10-Formyltetrahydrofolate + 0.000223 Chorismate + 0.000223 Riboflavin + 0.02561 dGTP + 0.007519 Mg + 0.006744 Spermidine + 0.2823 L-Isoleucine + 0.000223 5-Methyltetrahydrofolate + 0.02561 dCTP + 0.02481 TTP + 0.000223 Siroheme + 5.5e-05 Bactoprenyl diphosphate + 0.006767 Fe2+ + 0.006767 fe3 + 0.001345 two linked disacharide tripeptide murein units (uncrosslinked, middle of chain) + 0.000605 two disacharide linked murein units, tripeptide crosslinked tetrapeptide (A2pm->D-ala) (middle of chain) + 0.005381 two linked disacharide tetrapeptide murein units (uncrosslinked, middle of chain) + 0.005448 two disacharide linked murein units, tetrapeptide corsslinked tetrapeptide (A2pm->D-ala) (middle of chain) + 0.000673 three disacharide linked murein units (tetrapeptide crosslinked tetrapeptide (A2pm->D-ala) & tetrapeptide corsslinked tetrapeptide (A2pm->D-ala)) (middle of chain) => 59.81 ADP + 58.8062 Phosphate + 0.7498 PPi + 59.81 H+ + Biomass in the cytosol. Biomass_Bacteria, no gene assigned.
- TPP + ALCTT <=> Pyruvate + 2-Hydroxyethyl-ThPP in the cytosol. 2-Acetolactate pyruvate-lyase (carboxylating) (EC 2.2.1.6), no gene assigned.
- CoA + Pyruvate + Oxidizedferredoxin => CO2 + Acetyl-CoA + H+ + Reducedferredoxin in the cytosol. rxn05938 (EC 1.2.7.1), no gene assigned.
- Acetyl-CoA + Maltose => CoA + Acetyl-maltose in the cytosol. Acetyl-CoA:maltose O-acetyltransferase (EC 2.3.1.79), no gene assigned.
- Acetyl-CoA + Chloramphenicol => CoA + Chloramphenicol 3-acetate in the cytosol. Acetyl-CoA:chloramphenicol O3-acetyltransferase (EC 2.3.1.28), no gene assigned.
- Acetyl-CoA + beta-D-Galactoside => CoA + 6-Acetyl-beta-D-galactoside in the cytosol. Acyl-CoA:beta-D-galactoside 6-acetyltransferase (EC 2.3.1.18), no gene assigned.
- Acetyl-CoA + Carboxybiotin-carboxyl-carrier protein => Malonyl-CoA + Holo-[carboxylase] in the cytosol. Acetyl-CoA:carbon-dioxide ligase (ADP-forming) (EC 6.4.1.2), no gene assigned.
- ATP + H2CO3 + Holo-[carboxylase] <=> ADP + Phosphate + H+ + Carboxybiotin-carboxyl-carrier protein in the cytosol. biotin-carboxyl-carrier-protein:carbon-dioxide ligase (ADP-forming) (EC 6.3.4.14), no gene assigned.
- Acetyl-CoA + D-Glucose => CoA + 6-Acetyl-D-glucose in the cytosol. D-glucose O-acetyltransferase (EC 2.3.1.79), no gene assigned.
- Acetyl-CoA + Spermidine => CoA + H+ + N8-Acetylspermidine in the cytosol. Spermidine acetyltransferase (N8) (EC 2.3.1.57), no gene assigned.
- 2 Acetyl-CoA + Spermine => 2 CoA + 2 H+ + N1,N12-Diacetylspermine in the cytosol. Spermidine acetyltransferase (spermine) (EC 2.3.1.57), no gene assigned.
- H2O + 4-Coumaroyl-CoA <=> Acetyl-CoA + p-Hydroxybenzaldehyde in the cytosol. Enoyl-CoA hydratase/aldolase, no gene assigned.
- H2O + NAD + CoA + 4-Coumaroyl-CoA <=> NADH + Acetyl-CoA + H+ + 4-hydroxybenoyl-CoA in the cytosol. 4-hydroxybenzoyl-CoA formation, no gene assigned.
- Acetyl-CoA + Phosphinothricin <=> CoA + N-Acetylphinothricin in the cytosol. acetyl-CoA:phosphinothricin N-acetyltransferase (EC 2.3.1.183), no gene assigned.
- H2O + 4-hydroxybenoyl-CoA <=> CoA + H+ + 4-Hydroxybenzoate in the cytosol. 4-hydroxybenzoate formation, no gene assigned.
- NAD + 4-Hydroxy-benzylalcohol <=> NADH + H+ + p-Hydroxybenzaldehyde in the cytosol. 4-hydroxy-benzyl-alcohol dehydrogenase, no gene assigned.
- 2 L-Glutamate + Oxidizedferredoxin <=> 2-Oxoglutarate + L-Glutamine + 2 H+ + Reducedferredoxin in the cytosol. L-Glutamate:ferredoxin oxidoreductase (transaminating) (EC 1.4.7.1), no gene assigned.
- 2-Oxoglutarate + 4-Hydroxy-L-glutamate <=> L-Glutamate + 4-Hydroxy-2-oxoglutarate in the cytosol. 4-Hydroxy-L-glutamate:2-oxoglutarate aminotransferase (EC 2.6.1.23, 2.6.1.1), no gene assigned.
- ATP + L-Glutamate + 10-Formyltetrahydrofolate => ADP + Phosphate + H+ + 10-Formyl-THF-L-glutamate in the cytosol. 10-Formyltetrahydrofolate:L-glutamate ligase (ADP-forming) (EC 6.3.2.12, 6.3.2.17), no gene assigned.
- ATP + L-Glutamate + 10-Formyl-THF-L-glutamate => ADP + Phosphate + H+ + 10-Formyl-THF-polyglutamate in the cytosol. 10-Formyltetrahydrofolyl L-glutamate:L-glutamate gamma-ligase (EC 6.3.2.17), no gene assigned.
- NADH + 2-Oxoglutarate + H+ => NAD + 2-Hydroxyglutarate in the cytosol. rxn11732 (EC 1.1.1.95), no gene assigned.
- 7 H+ + Sulfite + 3 Reducedferredoxin => 3 H2O + H2S + 3 Oxidizedferredoxin in the cytosol. Hydrogen-sulfide:ferredoxin oxidoreductase (EC 1.8.7.1), no gene assigned.
- CoA + 2-Oxobutyrate + Oxidizedferredoxin <=> CO2 + H+ + Propionyl-CoA + Reducedferredoxin in the cytosol. 2-oxobutanoate:ferredoxin 2-oxidoreductase (CoA-propionylating) (EC 1.2.7.1, 1.2.7.2), no gene assigned.
- 3 H2O + Selenide + 6 Oxidizedferredoxin <=> 6 H+ + Selenite + 6 Reducedferredoxin in the cytosol. Hydrogen-sulfide:ferredoxin oxidoreductase (EC 1.8.7.1), no gene assigned.
- 4 NADPH + 2 H+ + Selenite => 3 H2O + 4 NADP + Selenide in the cytosol. Hydrogen selenide:NADP+ oxidoreductase (EC 1.8.1.2), no gene assigned.
- AMP + Cytochrome c3+ + Selenite => 2 H+ + Cytochrome c2+ + Adenylylselenate in the cytosol. AMP,sulfite:(acceptor) oxidoreductase (EC 1.8.99.2), no gene assigned.
- 2 Cytochrome c2+ + Adenylylselenate => AMP + 2 Cytochrome c3+ + Selenite in the cytosol. AMP,sulfite:(acceptor) oxidoreductase (EC 1.8.99.2), no gene assigned.
- 3 NADP + 9 H+ + Selenite => 3 H2O + 3 NADPH + Selenide in the cytosol. Hydrogen selenide:NADP+ oxidoreductase (EC 1.8.1.2), no gene assigned.
- ATP + Adenylylselenate <=> ADP + H+ + 3'-Phosphoadenylylselenate in the cytosol. ATP:adenylylsulfate 3'-phosphotransferase (EC 2.7.1.25), no gene assigned.
- Pyruvate + H+ + Protein N-pros-phosphohistidine => Phosphoenolpyruvate + Protein histidine in the cytosol. Phosphoenolpyruvate:protein-L-histidine N-pros-phosphotransferase (EC 2.7.3.9), no gene assigned.
- UDP + Phosphoenolpyruvate => Pyruvate + UTP in the cytosol. UTP:pyruvate O2-phosphotransferase (EC 2.7.1.40), no gene assigned.
- CoA + Pyruvate + FMN + H+ => CO2 + Acetyl-CoA + FMNH2 in the cytosol. PDH2 (EC 1.2.7.1), no gene assigned.
- 5-10-Methylenetetrahydrofolate + dUMP + FMNH2 <=> FMN + Tetrahydrofolate + dTMP in the cytosol. TMDSf (EC 2.1.1.45), no gene assigned.
- NAD + Tetrahydrofolate => NADH + 3 H+ + Folate in the cytosol. 5,6,7,8-Tetrahydrofolate:NAD+ oxidoreductase (EC 1.5.1.3), no gene assigned.
- NADP + Tetrahydrofolate => NADPH + 3 H+ + Folate in the cytosol. 5,6,7,8-Tetrahydrofolate:NADP+ oxidoreductase (EC 1.5.1.3), no gene assigned.
- Pyruvate + dCTP <=> Phosphoenolpyruvate + dCDP in the cytosol. rxn90004 (EC 2.7.1.40), no gene assigned.
- Phosphoenolpyruvate + IDP => Pyruvate + ITP in the cytosol. ITP:pyruvate O2-phosphotransferase (EC 2.7.1.40), no gene assigned.
- Pyruvate + TTP <=> Phosphoenolpyruvate + dTDP in the cytosol. rxn90005 (EC 2.7.1.40), no gene assigned.
- ITP + D-fructose-6-phosphate => IDP + D-fructose-1,6-bisphosphate in the cytosol. ITP:D-fructose-6-phosphate 1-phosphotransferase (EC 2.7.1.11), no gene assigned.
- AMP + ITP <=> ADP + IDP in the cytosol. adentylate kinase (ITP) (EC 2.7.4.3), no gene assigned.
- ITP + Sedoheptulose7-phosphate => IDP + Sedoheptulose 1,7-bisphosphate in the cytosol. ITP:Sedoheptulose 7-phosphate 1-phosphotransferase (EC 2.7.1.11), no gene assigned.
- UTP + D-fructose-6-phosphate => UDP + D-fructose-1,6-bisphosphate in the cytosol. UTP:D-fructose-6-phosphate 1-phosphotransferase (EC 2.7.1.11), no gene assigned.
- UTP + Sedoheptulose7-phosphate => UDP + Sedoheptulose 1,7-bisphosphate in the cytosol. UTP:Sedoheptulose 7-phosphate 1-phosphotransferase (EC 2.7.1.11), no gene assigned.
- UTP + N-Acetyl-D-glucosamine1-phosphate <=> PPi + UDP-N-acetyl-D-galactosamine in the cytosol. UDP-N-acetylglucosamine diphosphorylase (EC 2.7.7.23), no gene assigned.
- H2O + UDP-N-acetyl-D-galactosamine => UMP + N-Acetyl-D-galactosamine 1-phosphate in the cytosol. UDP-N-acetyl-D-galactosamine pyrophosphohydrolase (periplasm) (EC 3.6.1.45), no gene assigned.
- Undecaprenylphosphate + UDP-N-acetylmuramoyl-L-alanyl-D-glutamyl-L-lysyl-D-alanyl-D-alanine <=> UMP + N-acetylmuramoyl-L-alanyl-D-glutamyl-L-lysyl-D-alanyl-D-alanine-diphosphoundecaprenol in the cytosol. UDPMurAc(oyl-L-Ala-D-gamma-Glu-L-Lys-D-Ala-D-Ala):undecaprenyl- (EC 2.7.8.13), no gene assigned.
- UDP-N-acetylglucosamine + N-acetylmuramoyl-L-alanyl-D-glutamyl-L-lysyl-D-alanyl-D-alanine-diphosphoundecaprenol <=> UDP + Undecaprenyl-diphospho-N-acetylmuramoyl-(N-acetylglucosamine)-L-alanyl-D-glutamyl-L-lysyl-D-alanyl-D-alanine in the cytosol. UDP-N-acetylglucosamine-N-acetylmuramyl-(pentapeptide)pyrophosphoryl-undecaprenol N-acetylglucosamine transferase (EC 2.4.1.227), no gene assigned.
- ATP + NH3 + Undecaprenyl-diphospho-N-acetylmuramoyl-(N-acetylglucosamine)-L-alanyl-D-glutamyl-L-lysyl-D-alanyl-D-alanine => ADP + Phosphate + H+ + Undecaprenyl-diphospho-N-acetylmuramoyl-(N-acetylglucosamine)-L-alanyl-D-glutaminyl-L-lysyl-D-alanyl-D-alanine in the cytosol. Undecaprenyl-diphospho-N-acetylmuramoyl-(N-acetylglucosamine)- (EC 6.3.1.2), no gene assigned.
- UTP + Mevalonic acid => UDP + 5-phosphomevalonate in the cytosol. mevalonate kinase (utp) (EC 2.7.1.36), no gene assigned.
- 2-Oxobutyrate + 2-Hydroxyethyl-ThPP => TPP + 2-Aceto-2-hydroxybutanoate in the cytosol. (S)-2-Aceto-2-hydroxybutanoate pyruvate-lyase (carboxylating) (EC 2.2.1.6), no gene assigned.
- TPP + D-Xylulose5-phosphate <=> Glyceraldehyde3-phosphate + 2-(1,2-Dihydroxyethyl)-TPP in the cytosol. D-xylulose-5-phosphate:thiamin diphosphate (EC 2.2.1.1, 2.2.1.3), no gene assigned.
- TPP + Sedoheptulose7-phosphate <=> ribose-5-phosphate + 2-(1,2-Dihydroxyethyl)-TPP in the cytosol. D-Sedoheptulose-7-phosphate:thiamin diphosphate (EC 2.2.1.1), no gene assigned.
- 2 H2O + TPP => 2 Phosphate + 2 H+ + Thiamin in the cytosol. thiamin diphosphatase, extracellular (EC 3.1.3.2), no gene assigned.
- CTP + Sedoheptulose7-phosphate => CDP + Sedoheptulose 1,7-bisphosphate in the cytosol. CTP:Sedoheptulose 7-phosphate 1-phosphotransferase (EC 2.7.1.11), no gene assigned.
- CTP + N-Acylneuraminate => PPi + CMP-N-acylneuraminate in the cytosol. CTP:N-acylneuraminate cytidylyltransferase (EC 2.7.7.43), no gene assigned.
- CTP + 1,2-didodecanoyl-sn-glycerol 3-phosphate <=> PPi + CDP-1,2-didodecanoylglycerol in the cytosol. CDP-diacylglycerol synthetase (n-C12:0) (EC 2.7.7.41), no gene assigned.
- CTP + 1,2-ditetradecanoyl-sn-glycerol 3-phosphate <=> PPi + CDP-1,2-ditetradecanoylglycerol in the cytosol. CDP-diacylglycerol synthetase (n-C14:0) (EC 2.7.7.41), no gene assigned.
- CTP + 1,2-ditetradec-7-enoyl-sn-glycerol 3-phosphate <=> PPi + CDP-1,2-ditetradec-7-enoylglycerol in the cytosol. CDP-diacylglycerol synthetase (n-C14:1) (EC 2.7.7.41), no gene assigned.
- CTP + 1,2-dihexadecanoyl-sn-glycerol 3-phosphate <=> PPi + CDP-1,2-dihexadecanoylglycerol in the cytosol. CDP-diacylglycerol synthetase (n-C16:0) (EC 2.7.7.41), no gene assigned.
- CTP + 1,2-dihexadec-9-enoyl-sn-glycerol 3-phosphate <=> PPi + CDP-1,2-dihexadec-9-enoylglycerol in the cytosol. CDP-diacylglycerol synthetase (n-C16:1) (EC 2.7.7.41), no gene assigned.
- CTP + 1,2-dioctadecanoyl-sn-glycerol 3-phosphate <=> PPi + CDP-1,2-dioctadecanoylglycerol in the cytosol. CDP-diacylglycerol synthetase (n-C18:0) (EC 2.7.7.41), no gene assigned.
- CTP + 1,2-dioctadec-11-enoyl-sn-glycerol 3-phosphate <=> PPi + CDP-1,2-dioctadec-11-enoylglycerol in the cytosol. CDP-diacylglycerol synthetase (n-C18:1) (EC 2.7.7.41), no gene assigned.
- CTP + flavodoxin (reduced) <=> H2O + dCTP + flavodoxin (oxidized) in the cytosol. ribonucleoside-triphosphate reductase (CTP) (flavodoxin), no gene assigned.
- NADPH + H+ + flavodoxin (oxidized) <=> NADP + flavodoxin (reduced) in the cytosol. flavodoxin reductase (NADPH) (EC 1.18.1.2), no gene assigned.
- ATP + flavodoxin (reduced) <=> H2O + dATP + flavodoxin (oxidized) in the cytosol. ribonucleoside-triphosphate reductase (ATP) (flavodoxin), no gene assigned.
- H+ + dATP + 3-Phosphoglycerate <=> dADP + 1,3-Bisphospho-D-glycerate in the cytosol. rxn90003 (EC 2.7.2.3), no gene assigned.
- H2O + 1,3-Bisphospho-D-glycerate => Phosphate + 2 H+ + 3-Phosphoglycerate in the cytosol. 3-Phospho-D-glyceroyl phosphate phosphohydrolase (EC 3.6.1.7), no gene assigned.
- H+ + 3-Phosphoglycerate + dGTP <=> 1,3-Bisphospho-D-glycerate + dGDP in the cytosol. rxn90002 (EC 2.7.2.3), no gene assigned.
- GTP + flavodoxin (reduced) <=> H2O + dGTP + flavodoxin (oxidized) in the cytosol. ribonucleoside-triphosphate reductase (GTP) (flavodoxin), no gene assigned.
- NAD + dGTP => NADP + dGDP in the cytosol. NAD kinase (dGTP) (EC 2.7.1.23), no gene assigned.
- CTP + Mevalonic acid => CDP + 5-phosphomevalonate in the cytosol. mevalonate kinase (ctp) (EC 2.7.1.36), no gene assigned.
- CTP + L-Cysteine + 4-phosphopantothenate => Phosphate + H+ + CDP + (R)-4'-Phosphopantothenoyl-L-cysteine in the cytosol. phosphopantothenate-cysteine ligase (EC 6.3.2.5), no gene assigned.
- CTP + 1,2-diisoheptadecanoyl-sn-glycerol 3-phosphate <=> PPi + CDP-1,2-diisoheptadecanoylglycerol in the cytosol. isoheptadecanoyl-phosphatidate cytidylyltransferase (EC 2.7.7.41), no gene assigned.
- CTP + 1,2-dianteisoheptadecanoyl-sn-glycerol 3-phosphate <=> PPi + CDP-1,2-dianteisoheptadecanoylglycerol in the cytosol. anteisoheptadecanoyl-phosphatidate cytidylyltransferase (EC 2.7.7.41), no gene assigned.
- CTP + 1,2-diisotetradecanoyl-sn-glycerol 3-phosphate <=> PPi + CDP-1,2-diisotetradecanoylglycerol in the cytosol. isotetradecanoyl-phosphatidate cytidylyltransferase (EC 2.7.7.41), no gene assigned.
- CTP + 1,2-diisopentadecanoyl-sn-glycerol 3-phosphate <=> PPi + CDP-1,2-diisopentadecanoylglycerol in the cytosol. isopentadecanoyl-phosphatidate cytidylyltransferase (EC 2.7.7.41), no gene assigned.
- CTP + 1,2-dianteisopentadecanoyl-sn-glycerol 3-phosphate <=> PPi + CDP-1,2-dianteisopentadecanoylglycerol in the cytosol. anteisopentadecanoyl-phosphatidate cytidylyltransferase (EC 2.7.7.41), no gene assigned.
- CTP + 1,2-diisohexadecanoyl-sn-glycerol 3-phosphate <=> PPi + CDP-1,2-diisohexadecanoylglycerol in the cytosol. isohexadecanoyl-phosphatidate cytidylyltransferase (EC 2.7.7.41), no gene assigned.
- D-glucose-6-phosphate <=> D-fructose-6-phosphate in the cytosol. D-Glucose-6-phosphate ketol-isomerase (EC 5.3.1.9), no gene assigned.
- D-mannose-6-phosphate <=> D-fructose-6-phosphate in the cytosol. D-Mannose-6-phosphate ketol-isomerase (EC 5.3.1.8), no gene assigned.
- NADP + trans-1,2-Dihydrobenzene-1,2-diol => NADPH + H+ + Catechol in the cytosol. trans-1,2-dihydrobenzene-1,2-diol:NADP+ oxidoreductase (EC 1.3.1.20), no gene assigned.
- H2O + cellobiose 6-phoshate => D-Glucose + D-glucose-6-phosphate in the cytosol. 6-Phospho-beta-D-glucosyl-(1,4)-D-gluxose glucohydrolase (EC 3.2.1.86), no gene assigned.
- Maltose + Maltohexaose <=> D-Glucose + Maltoheptaose in the cytosol. Amylomaltase (maltohexaose) (EC 2.4.1.25), no gene assigned.
- ATP + D-Glucose => ADP + beta-D-Glucose 6-phosphate in the cytosol. Glucokinase (EC 2.7.1.2), no gene assigned.
- 5-10-Methylenetetrahydrofolate + FADH2 <=> FAD + 5-Methyltetrahydrofolate in the cytosol. 5-Methyltetrahyfrofolate:(acceptor) oxidoreductase (EC 1.5.1.20, 1.7.99.5), no gene assigned.
- H2O + S-Ribosylhomocysteine => D-Ribose + Homocysteine in the cytosol. S-(5-deoxy-D-ribos-5-yl)-L-homocysteine homocysteine-lyase (EC 4.4.1.21), no gene assigned.
- ATP + H+ + D-Ribose + Nicotinamide <=> H2O + ADP + Nicotinamide ribonucleotide in the cytosol. nicotinamide riboside kinase, no gene assigned.
- Citrate <=> Isocitrate in the cytosol. citrate hydro-lyase (EC 4.2.1.3), no gene assigned.
- NAD + Dihydrolipoamide <=> NADH + H+ + Lipoamide in the cytosol. Dihydrolipoamide:NAD+ oxidoreductase (EC 1.8.1.4), no gene assigned.
- H2O + Brachiose => 2 D-Glucose in the cytosol. Isomaltose 6-alpha-D-glucanohydrolase (EC 3.2.1.10), no gene assigned.
- Phosphate + N-D-Ribosylpyrimidine <=> Pyrimidine + Ribose 1-phosphate in the cytosol. Pyrimidine-nucleoside:orthophosphate alpha-D-ribosyltransferase (EC 2.4.2.2), no gene assigned.
- Phosphate + H+ + Nebularine <=> Purine + Ribose 1-phosphate in the cytosol. Purine nucleoside:orthophosphate ribosyltransferase (EC 2.4.2.1), no gene assigned.
- Succinate + Cystathionine <=> L-Cysteine + O-Succinyl-L-homoserine in the cytosol. O-Succinyl-L-homoserine succinate-lyase (adding cysteine) (EC 2.5.1.48, 4.2.99.9), no gene assigned.
- ATP + L-Tyrosine + L-Cysteine + 1-deoxy-D-xylulose5-phosphate => H2O + CO2 + PPi + AMP + L-Alanine + 4-Methyl-5--2-phosphoethyl-thiazole + 4-Hydroxy-benzylalcohol in the cytosol. thiazole phosphate synthesis, no gene assigned.
- H2O + 3-Lysolecithin => Carboxylic acid + H+ + Glycerophosphocholine in the cytosol. 2-Acyl-sn-glycero-3-phosphocholine acylhydrolase (EC 3.1.1.5), no gene assigned.
- H2O + D-O-Phosphoserine => Phosphate + H+ + D-Serine in the cytosol. D-O-Phosphoserine phosphohydrolase (EC 3.1.3.3), no gene assigned.
- dTDPglucose <=> dTDP-galactose in the cytosol. dTDPglucose 4-epimerase (EC 5.1.3.2), no gene assigned.
- 2-Oxo-3-hydroxyisovalerate => ALCTT in the cytosol. 2-Acetolactate methylmutase (EC 5.4.99.3, 1.1.1.86), no gene assigned.
- H2O + 3'-Ribonucleotide => Phosphate + H+ + Ribonucleoside in the cytosol. 3'-Ribonucleotide phosphohydrolase (EC 3.1.3.6), no gene assigned.
- H2O + 2',3'-Cyclic nucleotide => Nucleoside 3'-phosphate in the cytosol. Nucleoside-2',3'-cyclic-phosphate 3'-nucleotidohydrolase (EC 3.1.4.16), no gene assigned.
- NAD + (S,S)-2,3-Butanediol <=> NADH + H+ + (S)-Acetoin in the cytosol. (S,S)-Butane-2,3-diol:NAD+ oxidoreductase (EC 1.1.1.76), no gene assigned.
- 2 S-Adenosyl-L-methionine + 2 H+ + Uroporphyrin III <=> 2 S-Adenosyl-homocysteine + Sirohydrochlorin in the cytosol. S-Adenosyl-L-methionine:uroporphyrin-III C-methyltransferase (EC 2.1.1.107), no gene assigned.
- S-Adenosyl-L-methionine + Cobalt-precorrin 2 <=> S-Adenosyl-homocysteine + H+ + Cobalt-precorrin 3 in the cytosol. S-adenosyl-L-methionine:cobalt-factor-II C20-methyltransferase (EC 2.1.1.151), no gene assigned.
- 2 S-Adenosyl-L-methionine + Cobalt-precorrin 6B <=> CO2 + 2 S-Adenosyl-homocysteine + H+ + Cobalt-precorrin 8 in the cytosol. precorrin-6Y C5,15-methyltransferase (decarboxylating) (EC 2.1.1.132), no gene assigned.
- 2 S-Adenosyl-L-methionine + UroporphyrinogenIII <=> 2 S-Adenosyl-homocysteine + 4 H+ + Sirohydrochlorin in the cytosol. uroporphyrinogen methyltransferase (EC 2.1.1.107), no gene assigned.
- Fe2+ + Sirohydrochlorin <=> 2 H+ + Siroheme in the cytosol. sirohydrochlorin ferrochelatase, no gene assigned.
- H2O + Globoside => N-Acetyl-D-chondrosamine + Trihexosylceramide in the cytosol. Trihexosylceramide N-acetylhexosaminohydrolase (EC 3.2.1.52), no gene assigned.
- 3-Phospho-D-erythronate <=> H2O + Phosphoenol-4-deoxy-3-tetrulosonate in the cytosol. 3-Phospho-D-erythronate hydro-lyase (EC 4.2.1.11), no gene assigned.
- NADP + Phosphate + L-Glutamate1-semialdehyde <=> NADPH + L-Glutamyl 1-phosphate in the cytosol. (S)-4-Amino-5-oxopentanoate:NADP+ 5-oxidoreductase (EC 1.2.1.41), no gene assigned.
- H2O + 1-Alkenylglycerophosphocholine => H+ + Glycerophosphocholine + Alkenate in the cytosol. 1-(1-Alkenyl)-sn-glycero-3-phosphocholine acylhydrolase (EC 3.1.1.5), no gene assigned.
- H2O + ATP + Selenomethionine <=> Phosphate + PPi + Se-Adenosylselenomethionine in the cytosol. ATP:L-methione S-adenosyltransferase (EC 2.5.1.6), no gene assigned.
- NAD + 5beta-Cholestane-3alpha,7alpha,26-triol <=> NADH + H+ + 3alpha,7alpha-Dihydroxy-5beta-cholestan-26-al in the cytosol. rxn03282 (EC 1.1.1.1), no gene assigned.
- Selenocysteine + O-Acetylhomoserine <=> Acetate + H+ + Selenocystathionine in the cytosol. O-Acetylhomoserine succinate-lyase (adding cysteine) (EC 2.5.1.48), no gene assigned.
- ATP + NH3 + Undecaprenyl-diphospho-N-acetylmuramoyl--N-acetylglucosamine-L-ala-D-glu-meso-2-6-diaminopimeloyl-D-ala-D-ala => ADP + Phosphate + H+ + Undecaprenyl-diphospho-N-acetylmuramoyl-(N-acetylglucosamine)-L-alanyl-D-glutaminyl-meso-2,6-diaminopimeloyl-D-alanyl-D-alanine in the cytosol. Undecaprenyl-diphospho-N-acetylmuramoyl-(N-acetylglucosamine)- (EC 6.3.1.2), no gene assigned.
- H2O + GQ1 => Neu5Ac + GT1b in the cytosol. Acylneuraminyl hydrolase (EC 3.2.1.18), no gene assigned.
- H2O + GT1b => Neu5Ac + GD1b in the cytosol. rxn03467 (EC 3.2.1.18), no gene assigned.
- trans-3-Chloro-2-propene-1-ol => 2 H+ + 3-Chloroallyl aldehyde in the cytosol. rxn03548 (EC 1.1.1.1), no gene assigned.
- cis-3-Chloro-2-propene-1-ol => 2 H+ + 3-Chloroallyl aldehyde in the cytosol. rxn03549 (EC 1.1.1.1), no gene assigned.
- S-Adenosyl-L-methionine + trans-Aconitate => S-Adenosyl-homocysteine + (E)-3-(Methoxycarbonyl)pent-2-enedioate in the cytosol. S-adenosyl-L-methionine:(E)-prop-1-ene-1,2,3-tricarboxylate (EC 2.1.1.144), no gene assigned.
- NADPH + H+ + 2-Aminomalonate semialdehyde => NADP + L-Serine in the cytosol. L-serine:NADP+ 3-oxidoreductase (EC 1.1.1.276), no gene assigned.
- Isopentenyldiphosphate + all trans Decaprenyl diphosphate => PPi + Bactoprenyl diphosphate in the cytosol. di-trans,poly-cis-decaprenyl-diphosphate:isopentenyl-diphosphate (EC 2.5.1.31), no gene assigned.
- Undecaprenyl-diphospho-N-acetylmuramoyl--N-acetylglucosamine-L-ala-D-glu-meso-2-6-diaminopimeloyl-D-ala-D-ala + two linked disacharide pentapeptide murein units (uncrosslinked, middle of chain) <=> Bactoprenyl diphosphate + three linked disacharide pentapeptide murein units (uncrosslinked, middle of chain) in the cytosol. murein polymerizing transglycosylase 2 (three linked units), no gene assigned.
- three linked disacharide pentapeptide murein units (uncrosslinked, middle of chain) <=> 2 D-Alanine + three disacharide linked murein units (pentapeptide crosslinked tetrapeptide (A2pm->D-ala) tetrapeptide corsslinked tetrapeptide (A2pm->D-ala)) (middle of chain) in the cytosol. murein crosslinking transpeptidase 1A:(A2pm->D-ala) (periplasm), no gene assigned.
- H2O + two disacharide linked murein units, pentapeptide crosslinked tetrapeptide (A2pm->D-ala) (middle of chain) <=> D-Alanine + two disacharide linked murein units, tetrapeptide corsslinked tetrapeptide (A2pm->D-ala) (middle of chain) in the cytosol. murein D,D-carboxypeptidase (murein5px4p) (periplasm) (EC 3.4.16.4), no gene assigned.
- H2O + three disacharide linked murein units (pentapeptide crosslinked tetrapeptide (A2pm->D-ala) tetrapeptide corsslinked tetrapeptide (A2pm->D-ala)) (middle of chain) <=> D-Alanine + three disacharide linked murein units (tetrapeptide crosslinked tetrapeptide (A2pm->D-ala) & tetrapeptide corsslinked tetrapeptide (A2pm->D-ala)) (middle of chain) in the cytosol. murein D,D-carboxypeptidase (murein5px4px4p) (periplasm) (EC 3.4.16.4), no gene assigned.
- H2O + two linked disacharide pentapeptide murein units (uncrosslinked, middle of chain) <=> D-Alanine + two linked disacharide pentapeptide and tetrapeptide murein units (uncrosslinked, middle of chain) in the cytosol. murein D,D-carboxypeptidase (murein5p5p) (periplasm) (EC 3.4.16.4), no gene assigned.
- H2O + two linked disacharide pentapeptide and tetrapeptide murein units (uncrosslinked, middle of chain) <=> D-Alanine + two linked disacharide tetrapeptide murein units (uncrosslinked, middle of chain) in the cytosol. murein D,D-carboxypeptidase (murein5p4p) (periplasm) (EC 3.4.16.4), no gene assigned.
- H2O + two linked disacharide pentapeptide and tripeptide murein units (uncrosslinked, middle of chain) <=> D-Alanine + two linked disacharide tetrapeptide and tripeptide murein units (uncrosslinked, middle of chain) in the cytosol. murein D,D-carboxypeptidase (murein5p3p) (periplasm) (EC 3.4.16.4), no gene assigned.
- H2O + two linked disacharide tetrapeptide murein units (uncrosslinked, middle of chain) <=> D-Alanine + two linked disacharide tetrapeptide and tripeptide murein units (uncrosslinked, middle of chain) in the cytosol. murein L,D-carboxypeptidase (murein4p4p) (periplasm) (EC 3.4.17.13), no gene assigned.
- H2O + two linked disacharide tetrapeptide and tripeptide murein units (uncrosslinked, middle of chain) <=> D-Alanine + two linked disacharide tripeptide murein units (uncrosslinked, middle of chain) in the cytosol. murein L,D-carboxypeptidase (murein4p3p) (periplasm) (EC 3.4.17.13), no gene assigned.
- H2O + two disacharide linked murein units, pentapeptide crosslinked tetrapeptide (A2pm->D-ala) (middle of chain) <=> two linked disacharide pentapeptide and tetrapeptide murein units (uncrosslinked, middle of chain) in the cytosol. murein D,D-endopeptidase (murein5px4p) (periplasm), no gene assigned.
- H2O + 5'-Ribonucleotide => Phosphate + H+ + Ribonucleoside in the cytosol. 5'-ribonucleotide phosphohydrolase (EC 3.1.3.5), no gene assigned.
- ATP + CoA + H+ + fa1 => PPi + AMP + fa1coa in the cytosol. FACOAL140(ISO) (EC 6.2.1.3), no gene assigned.
- Glycerol-3-phosphate + 0.1 Palmitoyl-CoA + 0.03 strcoa + 0.03 Myristoyl-CoA + 0.07 fa11coa + 0.17 fa12coa + 0.01 fa1coa + 0.2 fa3coa + 0.34 fa4coa + 0.05 fa6coa <=> CoA + 0.01 1ag3p_BS in the cytosol. G3POA_BS (EC 2.3.1.15), no gene assigned.
- Glycerol-3-phosphate + 0.1 Palmitoyl-CoA + 0.03 strcoa + 0.03 Myristoyl-CoA + 0.07 Iso-C17:0 CoA + 0.17 Anteiso-C17:0 CoA + 0.01 Iso-C14:0 CoA + 0.2 Iso-C15:0 CoA + 0.34 Anteiso-C15:0 CoA + 0.05 Iso-C16:0 CoA <=> CoA + 0.01 1ag3p_BS in the cytosol. glycerol-3-phosphate O-acyltransferase (EC 2.3.1.15), no gene assigned.
- Glycerol-3-phosphate + fa1coa => CoA + 1-isotetradecanoyl-sn-glycerol 3-phosphate in the cytosol. isotetradecanoyl-glycerol-3-phosphate O-acyltransferase (EC 2.3.1.15), no gene assigned.
- fa1coa + 1-isotetradecanoyl-sn-glycerol 3-phosphate => CoA + 1,2-diisotetradecanoyl-sn-glycerol 3-phosphate in the cytosol. isotetradecanoyl-1-acylglycerol-3-phosphate O-acyltransferase (EC 2.3.1.51), no gene assigned.
- ATP + CoA + H+ + fa4 => PPi + AMP + fa4coa in the cytosol. FACOAL150(anteiso) (EC 6.2.1.3), no gene assigned.
- Glycerol-3-phosphate + fa4coa => CoA + 1-anteisopentadecanoyl-sn-glycerol 3-phosphate in the cytosol. anteisopentadecanoyl-glycerol-3-phosphate O-acyltransferase (EC 2.3.1.15), no gene assigned.
- fa4coa + 1-anteisopentadecanoyl-sn-glycerol 3-phosphate => CoA + 1,2-dianteisopentadecanoyl-sn-glycerol 3-phosphate in the cytosol. anteisopentadecanoyl-1-acylglycerol-3-phosphate O-acyltransferase (EC 2.3.1.51), no gene assigned.
- ATP + CoA + H+ + fa3 => PPi + AMP + fa3coa in the cytosol. FACOAL150(ISO) (EC 6.2.1.3), no gene assigned.
- Glycerol-3-phosphate + fa3coa => CoA + 1-isopentadecanoyl-sn-glycerol 3-phosphate in the cytosol. isopentadecanoyl-glycerol-3-phosphate O-acyltransferase (EC 2.3.1.15), no gene assigned.
- fa3coa + 1-isopentadecanoyl-sn-glycerol 3-phosphate => CoA + 1,2-diisopentadecanoyl-sn-glycerol 3-phosphate in the cytosol. isopentadecanoyl-1-acylglycerol-3-phosphate O-acyltransferase (EC 2.3.1.51), no gene assigned.
- ATP + CoA + H+ + fa6 => PPi + AMP + fa6coa in the cytosol. FACOAL160(ISO) (EC 6.2.1.3), no gene assigned.
- Glycerol-3-phosphate + fa6coa => CoA + 1-isohexadecanoyl-sn-glycerol 3-phosphate in the cytosol. isohexadecanoyl-glycerol-3-phosphate O-acyltransferase (EC 2.3.1.15), no gene assigned.
- fa6coa + 1-isohexadecanoyl-sn-glycerol 3-phosphate => CoA + 1,2-diisohexadecanoyl-sn-glycerol 3-phosphate in the cytosol. isohexadecanoyl-1-acylglycerol-3-phosphate O-acyltransferase (EC 2.3.1.51), no gene assigned.
- ATP + CoA + H+ + fa12 => PPi + AMP + fa12coa in the cytosol. FACOAL170(anteiso) (EC 6.2.1.3), no gene assigned.
- Glycerol-3-phosphate + fa12coa => CoA + 1-anteisoheptadecanoyl-sn-glycerol 3-phosphate in the cytosol. anteisoheptadecanoyl-glycerol-3-phosphate O-acyltransferase (EC 2.3.1.15), no gene assigned.
- fa12coa + 1-anteisoheptadecanoyl-sn-glycerol 3-phosphate => CoA + 1,2-dianteisoheptadecanoyl-sn-glycerol 3-phosphate in the cytosol. anteisoheptadecanoyl-1-acylglycerol-3-phosphate O-acyltransferase (EC 2.3.1.51), no gene assigned.
- ATP + CoA + H+ + fa11 => PPi + AMP + fa11coa in the cytosol. FACOAL170(ISO) (EC 6.2.1.3), no gene assigned.
- Glycerol-3-phosphate + fa11coa => CoA + 1-isoheptadecanoyl-sn-glycerol 3-phosphate in the cytosol. isoheptadecanoyl-glycerol-3-phosphate O-acyltransferase (EC 2.3.1.15), no gene assigned.
- fa11coa + 1-isoheptadecanoyl-sn-glycerol 3-phosphate => CoA + 1,2-diisoheptadecanoyl-sn-glycerol 3-phosphate in the cytosol. isoheptadecanoyl-1-acylglycerol-3-phosphate O-acyltransferase (EC 2.3.1.51), no gene assigned.
- NADH + NH3 + 2-Oxo acid => H2O + NAD + alpha-Amino acid in the cytosol. rxn05778 (EC 1.4.1.1, 1.4.1.2, 1.4.1.3, 1.4.1.4, 1.4.1.5, 1.4.1.7, 1.4.1.8, 1.4.1.9, 1.4.1.10, 1.4.1.12, 1.4.1.15, 1.4.1.19, 1.4.1.20), no gene assigned.
- NADPH + NH3 + 2-Oxo acid => H2O + NADP + alpha-Amino acid in the cytosol. rxn05779 (EC 1.4.1.1, 1.4.1.2, 1.4.1.3, 1.4.1.4, 1.4.1.5, 1.4.1.7, 1.4.1.8, 1.4.1.9, 1.4.1.10, 1.4.1.12, 1.4.1.15, 1.4.1.19, 1.4.1.20), no gene assigned.
- H2O + Acyl phosphate => Phosphate + Carboxylic acid + 2 H+ in the cytosol. Acyl phosphate phosphohydrolase (EC 3.6.1.7), no gene assigned.
- NADH + H+ + Ketone => NAD + Secondary alcohol in the cytosol. Secondary_alcohol:NAD+ oxidoreductase (EC 1.1.1.1), no gene assigned.
- H2O + Phosphate monoester => Phosphate + Alcohol + H+ in the cytosol. Orthophosphoric-monoester phosphohydrolase (alkaline optimum) (EC 3.1.3.1, 3.1.3.2), no gene assigned.
- H2O + Alcohol + R-S-S-R => 2 RSH + ROOH in the cytosol. thiol-containing-reductant:hydroperoxide oxidoreductase (EC 1.11.1.15), no gene assigned.
- 2 RSH + ROOH <=> H2O + ROH + R-S-S-R in the cytosol. thiol-containing-reductant:hydroperoxide oxidoreductase (EC 1.11.1.15), no gene assigned.
- 2 NADH + H+ + L-Histidine => H2O + 2 NAD + L-Histidinal in the cytosol. L-Histidinal:NAD+ oxidoreductase (EC 1.1.1.23), no gene assigned.
- 2 H2O + Lecithin => 2 Carboxylic acid + 2 H+ + Glycerophosphocholine in the cytosol. 2-Lysophosphatidylcholine acylhydrolase (EC 3.1.1.5), no gene assigned.
- H2O + Triglyceride => Carboxylic acid + H+ + 1,2-Diacyl-sn-glycerol in the cytosol. triacylglycerol acylhydrolase (EC 3.1.1.3, 3.1.1.34, 3.1.1.79), no gene assigned.
- H2O + 1,2-Diacyl-sn-glycerol => Carboxylic acid + H+ + 2-Glyceride in the cytosol. 1,2-Diacyl-sn-glycerol acylhydrolase (EC 3.1.1.3), no gene assigned.
- NADH + H+ + trans-2,3-Dehydroacyl-[acyl-carrier protein] => NAD + Acyl-[acyl-carrier protein] in the cytosol. acyl-[acyl-carrier-protein]:NAD+ oxidoreductase (EC 1.3.1.9), no gene assigned.
- H2O + Protein tyrosine phosphate => Phosphate + H+ + Protein tyrosine in the cytosol. Protein-tyrosine-phosphate phosphohydrolase (EC 3.1.3.48), no gene assigned.
- S-Adenosyl-L-methionine + DNA adenine => S-Adenosyl-homocysteine + H+ + DNA 6-methylaminopurine in the cytosol. rxn06285 (EC 2.1.1.72), no gene assigned.
- tRNA uridine => tRNA pseudouridine in the cytosol. tRNA-uridine uracilmutase (EC 5.4.99.12), no gene assigned.
- H2O + GM3 => Neu5Ac + LacCer in the cytosol. rxn06394 (EC 3.2.1.18), no gene assigned.
- Base Q + tRNA guanine => H+ + Guanine + tRNA queuine in the cytosol. tRNA-guanine:queuine tRNA-ribosyltransferase (EC 2.4.2.29), no gene assigned.
- H2O + (S)-2-Haloacid <=> 2 H+ + Halide + (R)-2-Hydroxyacid in the cytosol. (S)-2-haloacid halidohydrolase (EC 3.8.1.2, 3.8.1.10), no gene assigned.
- H2O + S-(2-Hydroxyacyl)glutathione => GSH + 2-Hydroxy carboxylate in the cytosol. S-(2-Hydroxyacyl)glutathione hydrolase (EC 3.1.2.6), no gene assigned.
- 2 GSH + 2 H+ + Arsenate <=> H2O + Oxidized glutathione + Arsenite in the cytosol. arsenate reductase (EC 1.20.4.1), no gene assigned.
- H2O + N-Substituted aminoacyl-tRNA => H+ + tRNA + N-Substituted amino acid in the cytosol. Aminoacyl-tRNA aminoacylhydrolase (EC 3.1.1.29), no gene assigned.